Organism: Homo sapiens

Components:
- ZFYVE27 (Protrudin, UniProt Q5T4F4)
- PLXDC2 (Plexin domain-containing protein 2, UniProt Q6UX71)

hu.MAP: huMAP3_02673.1
Evidence: machine learning method evidence used in automatic assertion (ECO:0008004)

Complex: Predicted complex PLXDC2-ZFYVE27
Complex Portal accession: CPX-21187